Pantothenate and CoA biosynthesis - Candidatus Uzinura diaspidicola
KEGG pathway udi00770
Organism: Candidatus Uzinura diaspidicola (Prokaryotes > Bacteria > Bacteroidota > Uzinura)
Projected from a reference pathway through KEGG orthologs, so not all of it need apply to this organism.
Class: Metabolism > Metabolism of cofactors and vitamins

[Reactions]
- Pyruvate => (S)-2-Acetolactate. (S)-2-Acetolactate + CO2 <=> 2 Pyruvate (R00226, EC 2.2.1.6). Catalysed by acetolactate synthase I/II/III large subunit: ilvB (ASNER_240).
- (S)-2-Acetolactate => (R)-2,3-Dihydroxy-3-methylbutanoate. (R)-2,3-Dihydroxy-3-methylbutanoate + NADP+ <=> (S)-2-Acetolactate + NADPH + H+ (R04439, EC 1.1.1.86). Catalysed by ketol-acid reductoisomerase: ilvC (ASNER_241).
- (R)-2,3-Dihydroxy-3-methylbutanoate => 3-Methyl-2-oxobutanoic acid. (R)-2,3-Dihydroxy-3-methylbutanoate <=> 3-Methyl-2-oxobutanoic acid + H2O (R04441, EC 4.2.1.9). Catalysed by dihydroxy-acid dehydratase: ilvD (ASNER_239).
